Organism: Exiguobacterium sp. AT1b. Proteins placed by automatic annotation (unreviewed entries).

Member: coproporphyrinogen III oxidase (coproporphyrin-forming) (EC 1.3.3.15). Genes: EAT1b_2249 (C4L2B9), EAT1b_2465 (C4L3P1)
  coproporphyrinogen III + 3 O2 = coproporphyrin III + 3 H2O2 [RHEA:43436]
Member: coproporphyrin ferrochelatase (EC 4.99.1.9). Genes: cpfC (EAT1b_2464, C4L3P0)
  Fe-coproporphyrin III + 2 H(+) = coproporphyrin III + Fe(2+) [RHEA:49572]

Pathway: protoheme biosynthesis (porphyrin-containing compound metabolism) in Exiguobacterium sp. AT1b.
